L-tryptophan biosynthesis in Sinomicrobium pectinilyticum

Class: Amino-acid biosynthesis. Proteins placed by automatic annotation (unreviewed entries).

Sub-pathway: L-tryptophan from chorismate
Step 2 of 5: anthranilate phosphoribosyltransferase (EC 2.4.2.18). Genes: trpD (ED312_12355, A0A3N0ED38)
  N-(5-phospho-beta-D-ribosyl)anthranilate + diphosphate = 5-phospho-alpha-D-ribose 1-diphosphate + anthranilate [RHEA:11768]
Step 3 of 5: phosphoribosylanthranilate isomerase (EC 5.3.1.24). Genes: trpF (ED312_12340, A0A3N0ECW6)
  N-(5-phospho-beta-D-ribosyl)anthranilate = 1-(2-carboxyphenylamino)-1-deoxy-D-ribulose 5-phosphate [RHEA:21540]
Step 4 of 5: indole-3-glycerol-phosphate synthase (EC 4.1.1.48). Genes: trpC (ED312_12345, A0A3N0ECT5)
  1-(2-carboxyphenylamino)-1-deoxy-D-ribulose 5-phosphate + H(+) = (1S,2R)-1-C-(indol-3-yl)glycerol 3-phosphate + CO2 + H2O [RHEA:23476]
Step 5 of 5: tryptophan synthase (EC 4.2.1.20). Genes: trpB (ED312_12335, A0A3N0ECT8), trpA (ED312_12330, A0A3N0ECW0)
  (1S,2R)-1-C-(indol-3-yl)glycerol 3-phosphate + L-serine = D-glyceraldehyde 3-phosphate + L-tryptophan + H2O [RHEA:10532]
